Protein translocation > nucleus > nuclear pore complex (NPC) > central subcomplex > nucleoporin (NUP62)
Manihot esculenta, MapMan bin assignment (MapMan store resource 540)

Identifier: 23.5.1.6.2
Parent bin: Protein translocation > nucleus > nuclear pore complex (NPC) > central subcomplex

Genes assigned to this bin (1):
- LOC110615145 (nuclear pore complex protein NUP62)
